Arginine biosynthesis in Photorhabdus laumondii sub laumondii TTO1

Genome GCF_000196155.1 (Gammaproteobacteria); 11 of 12 orthologous groups present.

- ArgA, N-acetylglutamate synthase (COG1246; EC 2.3.1.1): PLU_RS01190 (WP_011144642.1, 305 aa), PLU_RS03170 (WP_011145020.1, 448 aa), PLU_RS09335 (WP_011146137.1, 153 aa), PLU_RS10955 (WP_011146446.1, 146 aa), PLU_RS17405 (WP_011147689.1, 151 aa), PLU_RS22895 (WP_011148704.1, 126 aa)
  L-glutamate + acetyl-CoA = N-acetyl-L-glutamate + CoA + H(+)
- ArgB, N-acetylglutamate kinase (COG0548; EC 2.7.2.8): PLU_RS03170 (WP_011145020.1, 448 aa), PLU_RS23535 (WP_011148811.1, 257 aa)
  N-acetyl-L-glutamate + ATP = N-acetyl-L-glutamyl 5-phosphate + ADP
- ArgC, N-acetyl-gamma-glutamylphosphate reductase (COG0002; EC 1.2.1.38): PLU_RS23540 (WP_011148812.1, 334 aa)
  N-acetyl-L-glutamate 5-semialdehyde + phosphate + NADP(+) = N-acetyl-L-glutamyl 5-phosphate + NADPH + H(+)
- ArgD, Acetylornithine aminotransferase (COG0160; EC 2.6.1.11): PLU_RS02310 (WP_011144859.1, 417 aa), PLU_RS11670 (WP_011146583.1, 425 aa), PLU_RS17540 (WP_011147718.1, 436 aa), PLU_RS21080 (WP_011148360.1, 455 aa), PLU_RS21660 (WP_011148476.1, 855 aa), PLU_RS25290 (WP_011146443.1, 1139 aa)
  N(2)-acetyl-L-ornithine + 2-oxoglutarate = N-acetyl-L-glutamate 5-semialdehyde + L-glutamate
- ArgD, Acetylornithine aminotransferase (COG4992; EC 2.6.1.11;EC 2.6.1.17): PLU_RS01915 (WP_011144781.1, 403 aa), PLU_RS15485 (WP_011147326.1, 402 aa)
  N(2)-acetyl-L-ornithine + 2-oxoglutarate = N-acetyl-L-glutamate 5-semialdehyde + L-glutamate; N-succinyl-(2S,6S)-2,6-diaminopimelate + 2-oxoglutarate = (S)-2-succinylamino-6-oxoheptanedioate + L-glutamate
- ArgE, Acetylornithine deacetylase (COG0624; EC 3.5.1.16): PLU_RS13495 (WP_011146943.1, 375 aa), PLU_RS23545 (WP_011148813.1, 385 aa)
  N(2)-acetyl-L-ornithine + H2O = L-ornithine + acetate
- CarA, Carbamoylphosphate synthase small subunit (COG0505; EC 6.3.5.5): PLU_RS02970 (WP_011144980.1, 387 aa)
  hydrogencarbonate + L-glutamine + 2 ATP + H2O = carbamoyl phosphate + L-glutamate + 2 ADP + phosphate + 2 H(+)
- CarB, Carbamoylphosphate synthase large subunit (COG0458; EC 6.3.5.5): PLU_RS02975 (WP_011144981.1, 1074 aa), PLU_RS22535 (WP_011148638.1, 436 aa)
  hydrogencarbonate + L-glutamine + 2 ATP + H2O = carbamoyl phosphate + L-glutamate + 2 ADP + phosphate + 2 H(+)
- ArgF, Ornithine carbamoyltransferase (COG0078; EC 2.1.3.3): PLU_RS22160 (WP_011148571.1, 338 aa)
  carbamoyl phosphate + L-ornithine = L-citrulline + phosphate + H(+)
- ArgG, Argininosuccinate synthase (COG0137; EC 6.3.4.5): PLU_RS22555 (WP_011148642.1, 396 aa), PLU_RS23530 (WP_011148810.1, 404 aa)
  L-citrulline + L-aspartate + ATP = 2-(N(omega)-L-arginino)succinate + AMP + diphosphate + H(+)
- ArgH, Argininosuccinate lyase (COG0165; EC 4.3.2.1): PLU_RS23525 (WP_011148809.1, 459 aa)
  2-(N(omega)-L-arginino)succinate = fumarate + L-arginine
Not found in this genome: ArgJ (COG1364)
